A KEGG organism pathway
Organism: Enhydra lutris kenyoni (northern sea otter) (Eukaryotes > Animals > Mammals > Carnivora)
Derived from the reference map by orthology, which does not show that the pathway is active here.

Interactions and regulation (reference wiring, genes placed by orthology)
- Key: -> activation, -| inhibition, => induced expression, =| repressed expression, --- binding, -+- dissociation, ..> indirect effect, -/- lost interaction, ... state change.
- 111161420 [TGFB1]/111151068 [TGFB2]/111148592 [TGFB3] -> 111146071 [TGFBR1]/111158999 [TGFBR2]
- 111146071 [TGFBR1]/111158999 [TGFBR2] -> SMAD3
- ADP -> 111161896 [STK11]
- 111161896 [STK11] -> 111141175 [PRKAA] group (111141175 [PRKAA], 111143318 [PRKAA], 111140283 [PRKAB], 111156531 [PRKAB], 111162051 [PRKAB], 111142413 [PRKAG], 111154394 [PRKAG], 111157789 [PRKAG]); 111158571 [FOXO1] group (111158571 [FOXO1], 111158279 [FOXO3], 111161038 [FOXO4], 111142834 [FOXO6]) (phosphorylation)
- 111141175 [PRKAA] group -> 111158571 [FOXO1] group (phosphorylation)
- AMP -> 111161896 [STK11]
- SMAD4 -> SMAD3
- 111144860 [JNK]/111154016 [JNK]/111158897 [JNK] -> 111158571 [FOXO1] group (phosphorylation)
- 111141470 [STK4] -> 111158571 [FOXO1] group (phosphorylation)
- 111151399 [NLK] -| 111158571 [FOXO1] group (phosphorylation)
- 111142036 [IGF1]/111142293 [IGF1] -> 111152643 [IGF1R]
- 111152643 [IGF1R] -> 111143995 [IRS1] group (111143995 [IRS1], 111147115 [IRS2], 111146232 [IRS3], 111161266 [IRS4])
- 111143995 [IRS1] group -> 111147545 [PIK3CA_B_D] group (111147545 [PIK3CA_B_D], 111154641 [PIK3CA_B_D], 111155003 [PIK3CA_B_D], 111143470 [PIK3R1_2_3], 111143790 [PIK3R1_2_3], 111155224 [PIK3R1_2_3])
- 111147545 [PIK3CA_B_D] group -> Phosphatidylinositol-3,4,5-trisphosphate
- Phosphatidylinositol-3,4,5-trisphosphate -> 111156293 [PDPK1]
- 111156293 [PDPK1] -> CHUK/111144397 [IKBKB]; 111148765 [AKT]/111150885 [AKT]/111161374 [AKT]; SGK2/111147659 [SGK1]/111155378 [SGK3] (phosphorylation)
- SGK2/111147659 [SGK1]/111155378 [SGK3] -| 111158571 [FOXO1] group (phosphorylation)
- 111148765 [AKT]/111150885 [AKT]/111161374 [AKT] -> CHUK/111144397 [IKBKB] (phosphorylation)
- 111148765 [AKT]/111150885 [AKT]/111161374 [AKT] -| 111158571 [FOXO1] group (phosphorylation)
- CHUK/111144397 [IKBKB] -| 111158571 [FOXO1] group (phosphorylation)
- CHUK/111144397 [IKBKB] -| 111144778 [PTEN]
- 111144778 [PTEN] -| Phosphatidylinositol-3,4,5-trisphosphate (dephosphorylation)
- 111150279 [INS] -> 111161798 [INSR]
- 111161798 [INSR] -> 111143995 [IRS1] group
- SETD7 -| 111158571 [FOXO1] group (methylation)
- L-Glutamate -> 111147676 [GRM1]
- 111147676 [GRM1] --- HOMER3/HOMER1/HOMER2; 111160164 [AGAP2]
- HOMER3/HOMER1/HOMER2 -> 111147545 [PIK3CA_B_D] group (indirect effect)
- 111160164 [AGAP2] -> 111147545 [PIK3CA_B_D] group (indirect effect)
- 111147365 [IL6] -> 111151241 [STAT3] (indirect effect)
- 111151241 [STAT3] -> 111158571 [FOXO1] group
- 111151100 [IL10] -> 111151241 [STAT3] (indirect effect)
- 111157515 [CSNK1E] -> 111158571 [FOXO1] group (phosphorylation)
- 111152183 [P38] group (111152183 [P38], 111152267 [P38], 111157625 [P38], 111157628 [P38]) -> 111158571 [FOXO1] group (phosphorylation)
- 111160135 [CDK2] -| 111158571 [FOXO1] group (phosphorylation)
- 111160662 [PRMT1] -> 111158571 [FOXO1] group (methylation)
- USP7 -| 111158571 [FOXO1] group
- 111158571 [FOXO1] group => 111139031 [CCNB1] group (111139031 [CCNB1], 111142448 [CCNB1], 111155277 [CCNB1], 111153254 [CCNB2], 111150430 [CCNB3]); 111149458 [CCND1]/111159766 [CCND2]; 111149219 [CCNG2]; 111159872 [CDKN2B]; 111162481 [CDKN2D]; 111147618 [CDKN1A]; 111142072 [CDKN1B]/111142115 [CDKN1B]; 111157436 [RBL2]; 111162240 [PLK1] group (111162240 [PLK1], 111156928 [PLK2], 111143112 [PLK3], 111154602 [PLK4]); 111143201 [GADD45]/111153625 [GADD45]/111161789 [GADD45]; 111150819 [TNFSF6]/111150909 [TNFSF6]; 111158508 [BCL2L11]; 111152154 [TNFSF10]; BCL6; 111144888 [BNIP3]; 111158912 [ATG12]; GABARAP/111142199 [GABARAP]/111152932 [GABARAP]; 111149443 [katE]; 111158728 [SOD2]; 111153730 [ATM]; 111141629 [pckA]/111160112 [pckA]; G6PC1/111145783 [G6PC]/111158028 [G6PC]; 111141253 [IL7R]; KLF2; 111143048 [S1PR1]/111161785 [S1PR4]; 111150268 [RAG1]/111150029 [RAG2]; 111144431 [FBXO25_32]/111146821 [FBXO25_32]; DEPP1
- 111156359 [EGF] -> 111157042 [EGFR]
- 111157042 [EGFR] -> 111160411 [GRB2]
- 111160411 [GRB2] -> 111158354 [SOS]/111160889 [SOS]
- 111158354 [SOS]/111160889 [SOS] -> 111140316 [HRAS]/111159984 [KRAS]/111143238 [NRAS]
- 111140316 [HRAS]/111159984 [KRAS]/111143238 [NRAS] -> 111151941 [BRAF]/111144322 [RAF1]/111150582 [ARAF]
- 111151941 [BRAF]/111144322 [RAF1]/111150582 [ARAF] -> 111153158 [MAP2K1]/111161815 [MAP2K2] (phosphorylation)
- 111153158 [MAP2K1]/111161815 [MAP2K2] -> 111142759 [ERK]/111162236 [ERK] (phosphorylation)
- 111142759 [ERK]/111162236 [ERK] -| 111158571 [FOXO1] group (phosphorylation)

Genes
- 111139031: G2/mitotic-specific cyclin-B1-like isoform X1 [K05868]
- 111140283: 5'-AMP-activated protein kinase, regulatory beta subunit [K07199]
- 111140316: GTPase HRas isoform X1 [K02833]
- 111140686: forkhead box protein G [K09385]
- 111140933: F-box and leucine-rich repeat protein 1 (S-phase kinase-associated protein 2) [K03875]
- 111141175: 5'-AMP-activated protein kinase catalytic subunit alpha-1 isoform X1 [K07198; EC 2.7.11.31]
- 111141253: interleukin 7 receptor [K05072]
- 111141470: serine/threonine-protein kinase 4 [K04411]
- 111141629: phosphoenolpyruvate carboxykinase, cytosolic [GTP] [K01596; EC 4.1.1.32]
- SGK2 (111141638): serine/threonine-protein kinase Sgk2 [K13303; EC 2.7.11.1]
- 111142036: insulin-like growth factor I isoform X1 [K05459]
- 111142072: cyclin-dependent kinase inhibitor 1B [K06624]
- 111142115: cyclin-dependent kinase inhibitor 1B [K06624]
- 111142120: E3 ubiquitin-protein ligase Mdm2 isoform X1 [K06643; EC 2.3.2.27]
- 111142199: GABA(A) receptor-associated protein [K08341]
- 111142293: insulin-like growth factor I [K05459]
- 111142413: 5'-AMP-activated protein kinase, regulatory gamma subunit [K07200]
- SMAD4 (111142438): mothers against decapentaplegic homolog 4 [K04501]
- 111142448: G2/mitotic-specific cyclin-B1-like isoform X1 [K05868]
- 111142759: mitogen-activated protein kinase 1 [K04371; EC 2.7.11.24]
- 111142834: forkhead box protein O6 [K17847]
- 111143048: sphingosine 1-phosphate receptor 1 [K04288]
- 111143112: serine/threonine-protein kinase PLK3 [K08862; EC 2.7.11.21]
- 111143201: growth arrest and DNA damage-inducible protein GADD45 alpha isoform X1 [K04402]
- 111143238: GTPase NRas [K07828]
- 111143318: 5'-AMP-activated protein kinase catalytic subunit alpha-2 [K07198; EC 2.7.11.31]
- 111143470: phosphoinositide-3-kinase regulatory subunit alpha/beta/delta [K02649]
- 111143790: phosphoinositide-3-kinase regulatory subunit alpha/beta/delta [K02649]
- HOMER3 (111143837): homer [K15010]
- 111143995: insulin receptor substrate 1 [K16172]
- KLF2 (111144069): krueppel-like factor 2 [K17845]
- 111144322: RAF proto-oncogene serine/threonine-protein kinase isoform X1 [K04366; EC 2.7.11.1]
- 111144397: inhibitor of nuclear factor kappa-B kinase subunit beta isoform X1 [K07209; EC 2.7.11.10]
- 111144431: F-box protein 25/32 [K10305]
- 111144778: phosphatidylinositol 3,4,5-trisphosphate 3-phosphatase and dual-specificity protein phosphatase PTEN [K01110; EC 3.1.3.16, 3.1.3.48, 3.1.3.67]
- 111144860: mitogen-activated protein kinase 8 [K04440; EC 2.7.11.24]
- 111144888: BCL2\/adenovirus E1B 19 kDa protein-interacting protein 3 [K15464]
- CHUK (111144921): inhibitor of nuclear factor kappa-B kinase subunit alpha isoform X1 [K04467; EC 2.7.11.10]
- DEPP1 (111145105): protein DEPP1 [K27679]
- 111145159: NAD-dependent protein deacetylase sirtuin-1 isoform X1 [K11411; EC 2.3.1.286]
- 111145783: glucose-6-phosphatase 2 isoform X1 [K01084; EC 3.1.3.9]
- 111146071: TGF-beta receptor type-1 isoform X1 [K04674; EC 2.7.11.30]
- 111146232: insulin receptor substrate 3 [K17445]
- 111146821: F-box protein 25/32 [K10305]
- 111147115: insulin receptor substrate 2 [K07187]
- 111147365: interleukin-6 isoform X1 [K05405]
- 111147545: phosphatidylinositol 4,5-bisphosphate 3-kinase catalytic subunit alpha isoform [K00922; EC 2.7.1.153]
- 111147618: cyclin-dependent kinase inhibitor 1A [K06625]
- 111147659: serine/threonine-protein kinase Sgk1 isoform X1 [K13302; EC 2.7.11.1]
- 111147676: metabotropic glutamate receptor 1 [K04603]
- HOMER1 (111148296): homer [K15010]
- 111148592: transforming growth factor beta-3 [K13377]
- 111148765: RAC-alpha serine/threonine-protein kinase isoform X1 [K04456; EC 2.7.11.1]
- SETD7 (111149217): histone-lysine N-methyltransferase SETD7 isoform X1 [K11431; EC 2.1.1.364]
- 111149219: cyclin G2 [K10146]
- 111149443: catalase isoform X1 [K03781; EC 1.11.1.6]
- 111149458: G1/S-specific cyclin-D1 [K04503]
- 111150029: recombination-activating protein 2 [K10988]
- 111150268: V(D)J recombination-activating protein 1 [K10628; EC 2.3.2.27]
- 111150279: insulin [K04526]
- 111150430: G2/mitotic-specific cyclin-B3 isoform X1 [K21771]
- 111150582: serine/threonine-protein kinase A-Raf isoform X1 [K08845; EC 2.7.11.1]
- 111150819: tumor necrosis factor ligand superfamily member 6-like [K04389]
- 111150885: RAC-gamma serine/threonine-protein kinase isoform X1 [K04456; EC 2.7.11.1]
- 111150909: tumor necrosis factor ligand superfamily member 6 [K04389]
- 111151068: transforming growth factor beta-2 isoform X1 [K13376]
- 111151100: interleukin-10 [K05443]
- 111151241: signal transducer and activator of transcription 3 [K04692]
- 111151399: serine/threonine-protein kinase NLK [K04468; EC 2.7.11.24]
- G6PC1 (111151665): glucose-6-phosphatase isoform X1 [K01084; EC 3.1.3.9]
- BCL6 (111151749): B-cell lymphoma 6 protein [K15618]
- 111151941: serine/threonine-protein kinase B-raf isoform X1 [K04365; EC 2.7.11.1]
- 111152154: LOW QUALITY PROTEIN: tumor necrosis factor ligand superfamily member 10 [K04721]
- 111152183: mitogen-activated protein kinase 14 isoform X1 [K04441; EC 2.7.11.24]
- 111152267: mitogen-activated protein kinase 13 [K04441; EC 2.7.11.24]
- 111152643: insulin-like growth factor 1 receptor [K05087; EC 2.7.10.1]
- HOMER2 (111152718): homer [K15010]
- 111152932: GABA(A) receptor-associated protein [K08341]
- 111153158: dual specificity mitogen-activated protein kinase kinase 1 [K04368; EC 2.7.12.2]
- SMAD3 (111153179): mothers against decapentaplegic homolog 3 [K23605]
- 111153254: G2/mitotic-specific cyclin-B2 [K21770]
- 111153625: growth arrest and DNA damage-inducible protein GADD45 gamma [K04402]
- 111153730: serine-protein kinase ATM isoform X1 [K04728; EC 2.7.11.1]
- 111154016: mitogen-activated protein kinase 10 isoform X1 [K04440; EC 2.7.11.24]
- 111154394: 5'-AMP-activated protein kinase, regulatory gamma subunit [K07200]
- 111154602: serine/threonine-protein kinase PLK4 isoform X1 [K08863; EC 2.7.11.21]
- 111154641: phosphatidylinositol 4,5-bisphosphate 3-kinase catalytic subunit delta isoform isoform X1 [K00922; EC 2.7.1.153]
- 111155003: LOW QUALITY PROTEIN: phosphatidylinositol 4,5-bisphosphate 3-kinase catalytic subunit beta isoform [K00922; EC 2.7.1.153]
- 111155224: phosphoinositide-3-kinase regulatory subunit alpha/beta/delta [K02649]
- 111155277: G2/mitotic-specific cyclin-B1 isoform X1 [K05868]
- 111155378: serine/threonine-protein kinase Sgk3 isoform X1 [K13304; EC 2.7.11.1]
- USP7 (111155980): ubiquitin carboxyl-terminal hydrolase 7 isoform X1 [K11838; EC 3.4.19.12]
- CREBBP (111156131): LOW QUALITY PROTEIN: CREB-binding protein [K04498; EC 2.3.1.48]
- 111156293: 3-phosphoinositide-dependent protein kinase 1 isoform X1 [K06276; EC 2.7.11.1]
- 111156359: pro-epidermal growth factor isoform X1 [K04357]
- 111156531: 5'-AMP-activated protein kinase, regulatory beta subunit [K07199]
- 111156928: serine/threonine-protein kinase PLK2 isoform X1 [K08861; EC 2.7.11.21]
- 111157042: epidermal growth factor receptor isoform X1 [K04361; EC 2.7.10.1]
- 111157436: retinoblastoma-like protein 2 [K16332]
- 111157515: casein kinase I isoform X1 [K08960; EC 2.7.11.1]
- 111157625: mitogen-activated protein kinase 11 isoform X1 [K04441; EC 2.7.11.24]
- 111157628: mitogen-activated protein kinase 12 isoform X1 [K04441; EC 2.7.11.24]
- EP300 (111157665): histone acetyltransferase p300 [K04498; EC 2.3.1.48]
- 111157789: 5'-AMP-activated protein kinase, regulatory gamma subunit [K07200]
- 111158028: glucose-6-phosphatase 3 isoform X1 [K01084; EC 3.1.3.9]
- 111158279: forkhead box protein O3 [K09408]
- 111158354: son of sevenless [K03099]
- 111158508: Bcl-2-like protein 11 [K16341]
- 111158571: forkhead box protein O1 [K07201]
- 111158728: superoxide dismutase [Mn], mitochondrial [K04564; EC 1.15.1.1]
- 111158897: mitogen-activated protein kinase 9 isoform X1 [K04440; EC 2.7.11.24]
- 111158912: ubiquitin-like protein ATG12 [K08336]
- 111158999: TGF-beta receptor type-2 [K04388; EC 2.7.11.30]
- 111159766: G1/S-specific cyclin-D2 [K10151]
- 111159872: cyclin-dependent kinase inhibitor 2B [K04685]
- 111159984: GTPase KRas isoform X1 [K07827]
- 111160112: phosphoenolpyruvate carboxykinase [GTP], mitochondrial isoform X1 [K01596; EC 4.1.1.32]
- 111160135: cyclin-dependent kinase 2 isoform X1 [K02206; EC 2.7.11.22]
- 111160164: Arf-GAP with GTPase, ANK repeat and PH domain-containing protein 2 [K17848]
- 111160411: growth factor receptor-bound protein 2 [K04364]
- 111160662: protein arginine N-methyltransferase 1 isoform X1 [K11434; EC 2.1.1.319]
- 111160889: son of sevenless [K03099]
- 111161038: forkhead box protein O4 [K12358]
- GABARAP (111161123): GABA(A) receptor-associated protein [K08341]
- 111161132: solute carrier family 2, facilitated glucose transporter member 4 isoform X1 [K07191]
- 111161266: insulin receptor substrate 4 [K17446]
- 111161374: RAC-beta serine/threonine-protein kinase [K04456; EC 2.7.11.1]
- 111161420: transforming growth factor beta-1 isoform X1 [K13375]
- 111161785: sphingosine 1-phosphate receptor 4 [K04293]
- 111161789: growth arrest and DNA damage-inducible protein GADD45 beta [K04402]
- 111161798: insulin receptor isoform X1 [K04527; EC 2.7.10.1]
- 111161815: dual specificity mitogen-activated protein kinase kinase 2 [K04369; EC 2.7.12.2]
- 111161896: serine/threonine-protein kinase STK11 isoform X1 [K07298; EC 2.7.11.1]
- 111162051: 5'-AMP-activated protein kinase, regulatory beta subunit [K07199]
- 111162236: LOW QUALITY PROTEIN: mitogen-activated protein kinase 3 [K04371; EC 2.7.11.24]
- 111162240: serine/threonine-protein kinase PLK1 isoform X1 [K06631; EC 2.7.11.21]
- 111162481: cyclin-dependent kinase inhibitor 2D [K06623]

Compounds on the reference map, across all species
ADP; AMP; L-Glutamate; D-Glucose; Phosphatidylinositol-3,4,5-trisphosphate

The pathway described above: FoxO signaling pathway - Enhydra lutris kenyoni (northern sea otter)
KEGG pathway elk04068
Class: Environmental Information Processing > Signal transduction

The forkhead box O (FOXO) family of transcription factors regulates the expression of genes in cellular physiological events including apoptosis, cell-cycle control, glucose metabolism, oxidative stress resistance, and longevity. A central regulatory mechanism of FOXO proteins is phosphorylation by the serine-threonine kinase Akt/protein kinase B (Akt/PKB), downstream of phosphatidylinositol 3-kinase (PI3K), in response to insulin or several growth factors. Phosphorylation at three conserved residues results in the export of FOXO proteins from the nucleus to the cytoplasm, thereby decreasing expression of FOXO target genes. In contrast, the stress-activated c-Jun N-terminal kinase (JNK) and the energy sensing AMP-activated protein kinase (AMPK), upon oxidative and nutrient stress stimuli phosphorylate and activate FoxOs. Aside from PKB, JNK and AMPK, FOXOs are regulated by multiple players through several post-translational modifications, including phosphorylation, but also acetylation, methylation and ubiquitylation.

Related pathways
- Glycolysis / Gluconeogenesis; Citrate cycle (TCA cycle); Oxidative phosphorylation; MAPK signaling pathway; Cell cycle; Ubiquitin mediated proteolysis; Autophagy - animal; PI3K-Akt signaling pathway; Apoptosis; TGF-beta signaling pathway; JAK-STAT signaling pathway; Insulin signaling pathway
